# Two-component system - Dactylosporangium roseum
KEGG pathway dros02020
Organism: Dactylosporangium roseum (Prokaryotes > Bacteria > Actinomycetota > Dactylosporangium)
Genes are placed on KEGG's reference pathway by orthology. The organism may not use every step.
Only part of this genome's gene assignments is listed here.
Class: Environmental Information Processing > Signal transduction

Interactions and regulation (reference wiring, genes placed by orthology):
* Key: -> activation, -| inhibition, => induced expression, =| repressed expression, --- binding, -+- dissociation, ..> indirect effect, -/- lost interaction, ... state change.
* Drose_21465 [cheA] -> cheB/Drose_28475 [cheBR] (phosphorylation)

Genes:
* Drose_05320: NADP-dependent malic enzyme [K00027; EC 1.1.1.38]
* Drose_08675: NAD-dependent malic enzyme [K00027; EC 1.1.1.38]
* narH (Drose_23320): nitrate reductase / nitrite oxidoreductase, beta subunit [K00371; EC 1.7.5.1, 1.7.99.-]
* narI (Drose_23330): nitrate reductase gamma subunit [K00374; EC 1.7.5.1, 1.7.99.-]
* Drose_09355: cytochrome ubiquinol oxidase subunit I [K00425; EC 7.1.1.7]
* Drose_07395: acetyl-CoA C-acetyltransferase [K00626; EC 2.3.1.9]
* Drose_12935: acetyl-CoA C-acetyltransferase [K00626; EC 2.3.1.9]
* Drose_20090: acetyl-CoA C-acetyltransferase [K00626; EC 2.3.1.9]
* Drose_20590: acetyl-CoA C-acetyltransferase [K00626; EC 2.3.1.9]
* Drose_20600: acetyl-CoA C-acetyltransferase [K00626; EC 2.3.1.9]
* Drose_24705: steroid 3-ketoacyl-CoA thiolase [K00626; EC 2.3.1.9]
* Drose_26265: thiolase family protein [K00626; EC 2.3.1.9]
* Drose_33420: acetyl-CoA C-acetyltransferase [K00626; EC 2.3.1.9]
* Drose_36845: acetyl-CoA C-acetyltransferase [K00626; EC 2.3.1.9]
* Drose_08010: [protein-PII] uridylyltransferase [K00990; EC 2.7.7.59]
* Drose_26375: alkaline phosphatase D family protein [K01113; EC 3.1.3.1]
* Drose_02030: glycoside hydrolase family 6 protein [K01179; EC 3.2.1.4]
* Drose_18380: glycoside hydrolase family 9 protein [K01179; EC 3.2.1.4]
* kdpA (Drose_21550): potassium-transporting ATPase potassium-binding subunit [K01546]
* kdpA (Drose_22970): potassium-transporting ATPase potassium-binding subunit [K01546]
* kdpB (Drose_21545): potassium-transporting ATPase ATP-binding subunit [K01547; EC 7.2.2.6]
* kdpB (Drose_22965): potassium-transporting ATPase ATP-binding subunit [K01547; EC 7.2.2.6]
* wecB (Drose_10535): UDP-N-acetylglucosamine 2-epimerase (non-hydrolysing) [K01791; EC 5.1.3.14]
* Drose_06770: glutamine synthetase [K01915; EC 6.3.1.2]
* Drose_08270: glutamine synthetase [K01915; EC 6.3.1.2]
* glnA (Drose_30075): type I glutamate--ammonia ligase [K01915; EC 6.3.1.2]
* glnA (Drose_30090): type I glutamate--ammonia ligase [K01915; EC 6.3.1.2]
* pstS (Drose_02940): phosphate transport system substrate-binding protein [K02040]
* dnaA (Drose_00005): chromosomal replication initiator protein [K02313]
* Drose_31505: flagellin [K02406]
* Drose_21465: chemotaxis protein CheA [K03407; EC 2.7.13.3]
* cheB (Drose_21080): chemotaxis-specific protein-glutamate methyltransferase CheB [K03412; EC 3.1.1.61, 3.5.1.44]
* cheB (Drose_21445): chemotaxis-specific protein-glutamate methyltransferase CheB [K03412; EC 3.1.1.61, 3.5.1.44]
* cheB (Drose_31740): chemotaxis-specific protein-glutamate methyltransferase CheB [K03412; EC 3.1.1.61, 3.5.1.44]
* csrA (Drose_31470): carbon storage regulator [K03563]
* uraH (Drose_11005): 5-hydroxyisourate hydrolase [K07127; EC 3.5.2.17]
* uraH (Drose_25435): 5-hydroxyisourate hydrolase [K07127; EC 3.5.2.17]
* Drose_14660: response regulator transcription factor [K07693]
* Drose_22010: cation:dicarboxylase symporter family transporter [K11103]
* Drose_28475: PAS domain S-box protein [K13924; EC 2.1.1.80, 3.1.1.61]
